# Estrogen signaling pathway - Ornithorhynchus anatinus (platypus)
KEGG pathway oaa04915
Organism: Ornithorhynchus anatinus (platypus) (Eukaryotes > Animals > Mammals > Monotremata)
Genes are placed on KEGG's reference pathway by orthology. The organism may not use every step.
Class: Organismal Systems > Endocrine system

[Interactions and regulation (reference wiring, genes placed by orthology)]
* Estradiol-17beta binds ESR2/100073581 [ESR1].
* MMP2 activates HBEGF.
* HBEGF activates HBEGF.
* HBEGF activates EGFR.
* EGFR activates SHC2 and PIK3CB group (PIK3CB, PIK3CA, PIK3CG, PIK3R5, PIK3R2, PIK3R3, 100084726 [PIK3R1_2_3]).
* SHC2 activates GRB2.
* GRB2 activates SOS2/SOS1.
* SOS2/SOS1 activates KRAS.
* KRAS activates RAF1.
* RAF1 activates MAP2K1/MAP2K2.
* MAP2K1/MAP2K2 activates MAPK1.
* MAPK1 activates ESR2/100073581 [ESR1] and CREB1 group (CREB1, ATF2, ATF4, CREB3L3, CREB3L2, CREB3L1, CREB5, ATF6B) by phosphorylation.
* ESR2/100073581 [ESR1] binds FOS.
* PIK3CB group indirectly activates AKT3/AKT1.
* Estradiol-17beta activates GPER1.
* GPER1 activates GNAS.
* GNAS activates ADCY2 group (ADCY2, ADCY3, ADCY6, ADCY7, ADCY8, ADCY9).
* ADCY2 group activates 3',5'-Cyclic AMP.
* 3',5'-Cyclic AMP activates PRKACB/PRKACA/PRKX.
* PRKACB/PRKACA/PRKX inhibits RAF1.
* 4-Aminobutanoate activates GABBR2.
* GABBR2 activates GNAI1/GNAI3/100074566 [GNAO].
* GNAI1/GNAI3/100074566 [GNAO] activates KCNJ3 group (KCNJ3, KCNJ6, KCNJ9, KCNJ5).
* OPRM1 activates GNAI1/GNAI3/100074566 [GNAO].
* PRKACB/PRKACA/PRKX inhibits KCNJ3 group.
* PRKACB/PRKACA/PRKX activates CREB1 group by phosphorylation.
* GRM1 activates 100080718 [GNAQ]/100080691 [GNAQ].
* 100080718 [GNAQ]/100080691 [GNAQ] activates PLCB1.
* PLCB1 activates Diacylglycerol and D-myo-Inositol 1,4,5-trisphosphate.
* D-myo-Inositol 1,4,5-trisphosphate activates 100681668 [ITPR1].
* Calcium cation activates CALM1/100085924 [CALM].
* CALM1/100085924 [CALM] activates NOS3.
* NOS3 activates Nitric oxide.
* Nitric oxide activates CREB1 group.
* Estradiol-17beta activates ESR2/100073581 [ESR1].
* AKT3/AKT1 activates NOS3.

[Genes]
* 100073581: estrogen receptor-like [K08550]
* ESR2 (100081040): estrogen receptor beta-like [K08551]
* HSP90AA1 (100082891): heat shock protein HSP 90-alpha-like [K04079]
* HSP90AB1 (100089224): heat shock cognate protein HSP 90-beta-like [K04079]
* HSP90B1 (100076224): endoplasmin-like [K09487]
* 100081769: uncharacterized LOC100081769 [K09571; EC 5.2.1.8]
* FKBP4 (100078742): peptidyl-prolyl cis-trans isomerase FKBP4-like [K09571; EC 5.2.1.8]
* HSPA2 (100079663): heat shock-related 70 kDa protein 2-like [K03283]
* HSPA8 (100080044): heat shock cognate 71 kDa protein-like [K03283]
* 100091897: heat shock 70 kDa protein 1-like [K03283]
* FOS (100075021): proto-oncogene c-Fos-like [K04379]
* GPER1 (100085788): G-protein coupled estrogen receptor 1-like [K04246]
* GNAS (100080392): guanine nucleotide-binding protein G(s) subunit alpha-like [K04632]
* MMP2 (100077120): matrix metallopeptidase 2 (gelatinase A, 72kDa gelatinase, 72kDa type IV collagenase) [K01398; EC 3.4.24.24]
* HBEGF (100093606): proheparin-binding EGF-like growth factor-like [K08523]
* ADCY2 (100089708): adenylate cyclase 2 (brain) [K08042; EC 4.6.1.1]
* ADCY3 (100085901): adenylate cyclase 3 [K08043; EC 4.6.1.1]
* ADCY6 (100081118): adenylate cyclase type 6-like [K08046; EC 4.6.1.1]
* ADCY7 (100076221): adenylate cyclase type 7-like [K08047; EC 4.6.1.1]
* ADCY8 (100077908): adenylate cyclase 8 (brain) [K08048; EC 4.6.1.1]
* ADCY9 (100080569): adenylate cyclase type 9-like [K08049; EC 4.6.1.1]
* PRKACB (100078846): cAMP-dependent protein kinase catalytic subunit alpha-like [K04345; EC 2.7.11.11]
* PRKACA (100088079): cAMP-dependent protein kinase catalytic subunit alpha-like [K04345; EC 2.7.11.11]
* PRKX (100083943): serine/threonine-protein kinase PRKX-like [K04345; EC 2.7.11.11]
* CREB1 (100093310): cyclic AMP-responsive element-binding protein 1-like [K05870]
* ATF2 (100077942): activating transcription factor 2 [K04450]
* ATF4 (100089902): cyclic AMP-dependent transcription factor ATF-4-like [K04374]
* CREB3L3 (100078176): cyclic AMP-responsive element-binding protein 3-like protein 3-like [K09048]
* CREB3L2 (100092528): cyclic AMP-responsive element-binding protein 3-like protein 2-like [K09048]
* CREB3L1 (100076562): cyclic AMP-responsive element-binding protein 3-like protein 1-like [K09048]
* CREB5 (100080655): cyclic AMP-responsive element-binding protein 5-like [K09047]
* ATF6B (100080771): cyclic AMP-dependent transcription factor ATF-6 beta-like [K09049]
* EGFR (100075894): epidermal growth factor receptor [K04361; EC 2.7.10.1]
* SHC2 (100081397): SHC-transforming protein 2-like [K06279, K17447]
* GRB2 (100075806): growth factor receptor-bound protein 2-B-like [K04364]
* SOS2 (100084645): son of sevenless homolog 2 (Drosophila) [K03099]
* SOS1 (100078989): son of sevenless homolog 1 (Drosophila) [K03099]
* KRAS (100085430): GTPase KRas-like [K07827]
* RAF1 (100089456): RAF proto-oncogene serine/threonine-protein kinase-like [K04366; EC 2.7.11.1]
* MAP2K1 (100080362): dual specificity mitogen-activated protein kinase kinase 1-like [K04368; EC 2.7.12.2]
* MAP2K2 (100087942): dual specificity mitogen-activated protein kinase kinase 2-like [K04369; EC 2.7.12.2]
* MAPK1 (100085480): mitogen-activated protein kinase 1-like [K04371; EC 2.7.11.24]
* PIK3CB (100086270): phosphatidylinositol-4,5-bisphosphate 3-kinase, catalytic subunit beta [K00922; EC 2.7.1.153]
* PIK3CA (100073788): phosphatidylinositol-4 [K00922; EC 2.7.1.153]
* PIK3CG (100078046): phosphatidylinositol-4 [K00922; EC 2.7.1.153]
* PIK3R5 (100084050): phosphoinositide 3-kinase regulatory subunit 5-like [K02649]
* PIK3R2 (100080187): phosphoinositide-3-kinase, regulatory subunit 2 (beta) [K02649]
* 100084726: phosphatidylinositol 3-kinase regulatory subunit alpha-like [K02649]
* PIK3R3 (100082075): phosphatidylinositol 3-kinase regulatory subunit gamma-like [K02649]
* AKT3 (100083320): RAC-gamma serine/threonine-protein kinase-like [K04456; EC 2.7.11.1]
* AKT1 (100081473): RAC-alpha serine/threonine-protein kinase-like [K04456; EC 2.7.11.1]
* GABBR2 (100092314): gamma-aminobutyric acid (GABA) B receptor, 2 [K04615]
* GNAI1 (100075665): guanine nucleotide-binding protein G(i) subunit alpha-1-like [K04630]
* GNAI3 (100089995): guanine nucleotide-binding protein G(k) subunit alpha-like [K04630]
* 100074566: guanine nucleotide-binding protein G(o) subunit alpha-like [K04534]
* KCNJ3 (100081077): potassium inwardly-rectifying channel, subfamily J, member 3 [K04997]
* KCNJ6 (100078754): uncharacterized LOC100078754 [K05000]
* KCNJ9 (100086093): G protein-activated inward rectifier potassium channel 3-like [K05002]
* KCNJ5 (100074167): G protein-activated inward rectifier potassium channel 4-like [K04999]
* OPRM1 (100079578): mu-type opioid receptor-like [K04215]
* 100080718: guanine nucleotide-binding protein G(q) subunit alpha-like [K04634]
* 100080691: guanine nucleotide-binding protein G(q) subunit alpha-like [K04634]
* PLCB1 (100078508): 1-phosphatidylinositol-4 [K05858; EC 3.1.4.11]
* 100681668: inositol 1 [K04958]
* CALM1 (100075369): calmodulin-like [K02183]
* 100085924: uncharacterized LOC100085924 [K02183]
* NOS3 (100091599): nitric oxide synthase 3 (endothelial cell) [K13242; EC 1.14.13.39]
* GRM1 (100075372): glutamate receptor, metabotropic 1 [K04603]
